Organism: Populus trichocarpa
Source: PlantGSEA

Genes (1):
Potri.010G056500

Gene list: KEGG_ATP-DEPENDENT_DNA_HELICASE_Q4
ATP-dependent DNA helicase Q4
